1,6-anhydro-N-acetylmuramate degradation in Zavarzinia compransoris

Class: Amino-sugar metabolism. Proteins placed by automatic annotation (unreviewed entries).

Member: anhydro-N-acetylmuramic acid kinase (EC 2.7.1.170). Genes: anmK (DKG75_04075, A0A317E9G6)
  1,6-anhydro-N-acetyl-beta-muramate + ATP + H2O = N-acetyl-D-muramate 6-phosphate + ADP + H(+) [RHEA:24952]
